Glycosphingolipid biosynthesis - ganglio series - Gadus morhua (Atlantic cod)
KEGG pathway gmh00604
Organism: Gadus morhua (Atlantic cod) (Eukaryotes > Animals > Fishes > other Teleostei)
Genes are placed on KEGG's reference pathway by orthology. The organism may not use every step.
Class: Metabolism > Glycan biosynthesis and metabolism

## Glycosphingolipid biosynthesis, ganglio series, LacCer => GT3 (module M00069, complete in this genome)
1) Lactosylceramide => GM3. CMP-N-acetylneuraminate + Lactosylceramide <=> CMP + GM3 (R05937, EC 2.4.3.9). Catalysed by lactosylceramide alpha-2,3-sialyltransferase (sialyltransferase 9): st3gal5 (115552722).
2) GM3 => GD3. CMP-N-acetylneuraminate + GM3 <=> CMP + GD3 (R05940, EC 2.4.3.8). Catalysed by alpha-N-acetylneuraminate alpha-2,8-sialyltransferase (sialyltransferase 8A): st8sia1 (115532215).
3) GD3 => GT3. CMP-N-acetylneuraminate + GD3 <=> CMP + GT3 (R05947, EC 2.4.3.8). Catalysed by alpha-N-acetyl-neuraminate alpha-2,8-sialyltransferase (sialyltransferase 8E): st8sia5 (115532182); alpha-N-acetylneuraminate alpha-2,8-sialyltransferase (sialyltransferase 8A): st8sia1.

## Further reactions
Lactosylceramide => GA2. UDP-N-acetyl-D-galactosamine + Lactosylceramide <=> UDP + GA2 (R05938, EC 2.4.1.92). Catalysed by (N-Acetylneuraminyl)-galactosylglucosylceramide N-acetylgalactosaminyltransferase: b4galnt1a (115547281), b4galnt1b (115557529).
GA2 => Asialo-GM1. UDP-D-galactose + GA2 <=> UDP + Asialo-GM1 (R05956, EC 2.4.1.62). Catalysed by ganglioside galactosyltransferase: b3galt4 (115543128).
Asialo-GM1 => GM1b. CMP-N-acetylneuraminate + Asialo-GM1 <=> CMP + GM1b (R05957, EC 2.4.3.2). Catalysed by beta-galactoside alpha-2,3-sialyltransferase (sialyltransferase 4A): 115535967; beta-galactoside alpha-2,3-sialyltransferase (sialyltransferase 4B): st3gal2 (115550814).
GM1b => GD1c. CMP-N-acetylneuraminate + GM1b <=> CMP + GD1c (R05958). Catalysed by alpha-N-acetyl-neuraminate alpha-2,8-sialyltransferase (sialyltransferase 8E): st8sia5.
GM1b => GD1a. CMP-N-acetylneuraminate + GM1b <=> CMP + GD1a (R05959, EC 2.4.3.7). Catalysed by N-acetylgalactosaminide alpha-2,6-sialyltransferase (sialyltransferase 7C): st6galnac3 (115548880); N-acetylgalactosaminide alpha-2,6-sialyltransferase (sialyltransferase 7D): st6galnac4 (115532138); N-acetylgalactosaminide alpha-2,6-sialyltransferase (sialyltransferase 7E): st6galnac5b (115555299); N-acetylgalactosaminide alpha-2,6-sialyltransferase (sialyltransferase 7F): st6galnac6 (115532137).
GM3 => GM2. UDP-N-acetyl-D-galactosamine + GM3 <=> UDP + GM2 (R05939, EC 2.4.1.92). Catalysed by (N-Acetylneuraminyl)-galactosylglucosylceramide N-acetylgalactosaminyltransferase: b4galnt1a, b4galnt1b.
GM2 => GM1. UDP-D-galactose + GM2 <=> UDP + GM1 (R05941, EC 2.4.1.62). Catalysed by ganglioside galactosyltransferase: b3galt4.
GM1 => GD1a. CMP-N-acetylneuraminate + GM1 <=> CMP + GD1a (R05942, EC 2.4.3.2). Catalysed by beta-galactoside alpha-2,3-sialyltransferase (sialyltransferase 4A): 115535967; beta-galactoside alpha-2,3-sialyltransferase (sialyltransferase 4B): st3gal2.
GD1a => GT1a. CMP-N-acetylneuraminate + GD1a <=> CMP + GT1a (R05943, EC 2.4.3.-). Catalysed by alpha-N-acetyl-neuraminate alpha-2,8-sialyltransferase (sialyltransferase 8E): st8sia5.
GD1a => GT1aalpha. CMP-N-acetylneuraminate + GD1a <=> CMP + GT1aalpha (R05945). Catalysed by N-acetylgalactosaminide alpha-2,6-sialyltransferase (sialyltransferase 7F): st6galnac6.
GM1 => GM2. GM1 + H2O <=> GM2 + D-Galactose (R06010, EC 3.2.1.23). Catalysed by beta-galactosidase: glb1 (115540917).
GM2 => GM3. GM2 + H2O <=> GM3 + N-Acetyl-D-galactosamine (R06004, EC 3.2.1.52). Catalysed by hexosaminidase: hexb (115541523), 115541524, 115541527, hexa (115550804).
GD3 => GD2. UDP-N-acetyl-D-galactosamine + GD3 <=> UDP + GD2 (R05946, EC 2.4.1.92). Catalysed by (N-Acetylneuraminyl)-galactosylglucosylceramide N-acetylgalactosaminyltransferase: b4galnt1a, b4galnt1b.
GD2 => GD1b. UDP-D-galactose + GD2 <=> UDP + GD1b (R05948, EC 2.4.1.62). Catalysed by ganglioside galactosyltransferase: b3galt4.
GD1b => GT1b. CMP-N-acetylneuraminate + GD1b <=> CMP + GT1b (R05949, EC 2.4.3.2). Catalysed by beta-galactoside alpha-2,3-sialyltransferase (sialyltransferase 4A): 115535967; beta-galactoside alpha-2,3-sialyltransferase (sialyltransferase 4B): st3gal2.
GT1b => GQ1b. CMP-N-acetylneuraminate + GT1b <=> CMP + GQ1b (R05950, EC 2.4.99.-). Catalysed by alpha-N-acetyl-neuraminate alpha-2,8-sialyltransferase (sialyltransferase 8E): st8sia5.
GT1b => GQ1balpha. CMP-N-acetylneuraminate + GT1b <=> CMP + GQ1balpha (R05951). Catalysed by N-acetylgalactosaminide alpha-2,6-sialyltransferase (sialyltransferase 7F): st6galnac6.
GT3 => GT2. UDP-N-acetyl-D-galactosamine + GT3 <=> UDP + GT2 (R05952, EC 2.4.1.92). Catalysed by (N-Acetylneuraminyl)-galactosylglucosylceramide N-acetylgalactosaminyltransferase: b4galnt1a, b4galnt1b.
GT2 => GT1c. UDP-D-galactose + GT2 <=> UDP + GT1c (R05953, EC 2.4.1.62). Catalysed by ganglioside galactosyltransferase: b3galt4.

## Other genes on the map
slc33a1 (115561460): MFS transporter, PAT family, solute carrier family 33 (acetyl-CoA transportor), member 1 [K03372; EC 2.3.1.-]

## Modules complete in this genome
Glycosphingolipid biosynthesis, ganglio series, LacCer => GT3 (M00069)
